L-alanine degradation via transaminase pathway in Lachancea mirantina

Class: Amino-acid degradation. Proteins placed by automatic annotation (unreviewed entries).

Other members. Genes: LAMI_0H15588G (A0A1G4KII5)
